# Cell division > endoreduplication > somatic DNA topoisomerase VI complex

Organism: Glycine max
Source: MapMan bin assignment (MapMan store resource 533)

Cell division > endoreduplication > somatic DNA topoisomerase VI complex > subunit TOP6A (2):
- LOC100782577 (DNA topoisomerase 6 subunit A)
- LOC100778158 (DNA topoisomerase 6 subunit A)

Cell division > endoreduplication > somatic DNA topoisomerase VI complex > subunit TOP6B (1):
LOC100809558

Identifier: 13.9.1
Parent bin: Cell division > endoreduplication
Child terms with annotated genes: Cell division > endoreduplication > somatic DNA topoisomerase VI complex > subunit TOP6A (2); Cell division > endoreduplication > somatic DNA topoisomerase VI complex > subunit TOP6B (1)
